Organism: Aeromonas simiae. Proteins placed by automatic annotation (unreviewed entries).

Sub-pathway: D-glyceraldehyde 3-phosphate and glycerone phosphate from D-glucose
Step 2 of 4: glucose-6-phosphate isomerase (EC 5.3.1.9). Genes: pgi (FE240_00390, A0A5J6WSM5)
  alpha-D-glucose 6-phosphate = beta-D-fructose 6-phosphate [RHEA:11816]
Step 3 of 4: 6-phosphofructokinase (EC 2.7.1.11). Genes: pfkA (FE240_09445, A0A5J6WVU6)
  beta-D-fructose 6-phosphate + ATP = beta-D-fructose 1,6-bisphosphate + ADP + H(+) [RHEA:16109]
Step 4 of 4: fructose-bisphosphate aldolase (EC 4.1.2.13). Genes: fbaA (FE240_13130, A0A5J6X060)
  beta-D-fructose 1,6-bisphosphate = D-glyceraldehyde 3-phosphate + dihydroxyacetone phosphate [RHEA:14729]

Sub-pathway: D-glyceraldehyde 3-phosphate from glycerone phosphate
Step 1 of 1: triose-phosphate isomerase (EC 5.3.1.1). Genes: tpiA (FE240_09440, A0A5J6WUS5)
  D-glyceraldehyde 3-phosphate = dihydroxyacetone phosphate [RHEA:18585]

Sub-pathway: pyruvate from D-glyceraldehyde 3-phosphate
Step 2 of 5: phosphoglycerate kinase (EC 2.7.2.3). Genes: pgk (FE240_13135, A0A5J6WWG5)
  (2R)-3-phosphoglycerate + ATP = (2R)-3-phospho-glyceroyl phosphate + ADP [RHEA:14801]
Step 3 of 5: phosphoglycerate mutase (2,3-diphosphoglycerate-dependent) (EC 5.4.2.11); phosphoglycerate mutase (2,3-diphosphoglycerate-independent) (EC 5.4.2.12). Genes: gpmM (FE240_00625, A0A5J6WR95)
  (2R)-2-phosphoglycerate = (2R)-3-phosphoglycerate [RHEA:15901]
Step 4 of 5: phosphopyruvate hydratase (EC 4.2.1.11). Genes: eno (FE240_13465, A0A5J6WWM7)
  (2R)-2-phosphoglycerate = phosphoenolpyruvate + H2O [RHEA:10164]
Step 5 of 5: pyruvate kinase (EC 2.7.1.40). Genes: pyk (FE240_06320, A0A5J6WVP1), pykF (FE240_11960, A0A5J6X129)
  pyruvate + ATP = phosphoenolpyruvate + ADP + H(+) [RHEA:18157]

Pathway: glycolysis (carbohydrate degradation) in Aeromonas simiae.
